L-valine biosynthesis in Acerihabitans arboris

Class: Amino-acid biosynthesis. Proteins placed by automatic annotation (unreviewed entries).

Sub-pathway: L-valine from pyruvate
Step 1 of 4: acetolactate synthase (EC 2.2.1.6). Genes: ilvN (GRH90_00740, A0A845S9A2), ilvI (GRH90_00745, A0A845SF97), GRH90_16550 (A0A845SPA0)
  2 pyruvate + H(+) = (2S)-2-acetolactate + CO2 [RHEA:25249]
Step 2 of 4: ketol-acid reductoisomerase (NADP(+)) (EC 1.1.1.86); ketol-acid reductoisomerase [NAD(P)(+)] (EC 1.1.1.383). Genes: ilvC (GRH90_16580, A0A845SN52)
  (2R)-2,3-dihydroxy-3-methylbutanoate + NADP(+) = (2S)-2-acetolactate + NADPH + H(+) [RHEA:22068]
  (2R,3R)-2,3-dihydroxy-3-methylpentanoate + NADP(+) = (S)-2-ethyl-2-hydroxy-3-oxobutanoate + NADPH + H(+) [RHEA:13493]
Step 3 of 4: dihydroxy-acid dehydratase (EC 4.2.1.9). Genes: ilvD (GRH90_16565, A0A845SP39)
  (2R,3R)-2,3-dihydroxy-3-methylpentanoate = (S)-3-methyl-2-oxopentanoate + H2O [RHEA:27694]
  (2R)-2,3-dihydroxy-3-methylbutanoate = 3-methyl-2-oxobutanoate + H2O [RHEA:24809]
Step 4 of 4: branched-chain-amino-acid transaminase (EC 2.6.1.42). Genes: ilvE (GRH90_20975, A0A845SRF0)
  L-leucine + 2-oxoglutarate = 4-methyl-2-oxopentanoate + L-glutamate [RHEA:18321]
  L-isoleucine + 2-oxoglutarate = (S)-3-methyl-2-oxopentanoate + L-glutamate [RHEA:24801]
  L-valine + 2-oxoglutarate = 3-methyl-2-oxobutanoate + L-glutamate [RHEA:24813]
Step 4 of 4: branched-chain-amino-acid transaminase (EC 2.6.1.42). Genes: ilvE (GRH90_16560, A0A845SHJ6)
  L-leucine + 2-oxoglutarate = 4-methyl-2-oxopentanoate + L-glutamate [RHEA:18321]
  L-valine + 2-oxoglutarate = 3-methyl-2-oxobutanoate + L-glutamate [RHEA:24813]
  L-isoleucine + 2-oxoglutarate = (S)-3-methyl-2-oxopentanoate + L-glutamate [RHEA:24801]
